Lipoic acid metabolism - Gordonia mangrovi
KEGG pathway gmg00785
Organism: Gordonia mangrovi (Prokaryotes > Bacteria > Actinomycetota > Gordonia)
Genes are placed on KEGG's reference pathway by orthology. The organism may not use every step.
Class: Metabolism > Metabolism of cofactors and vitamins

Pyruvate oxidation, pyruvate => acetyl-CoA (module M00307, complete in this genome)
Step 1: Pyruvate + Thiamin diphosphate => 2-(alpha-Hydroxyethyl)thiamine diphosphate. Pyruvate + Thiamin diphosphate <=> 2-(alpha-Hydroxyethyl)thiamine diphosphate + CO2 (R00014, EC 1.2.4.1). Catalysed by pyruvate dehydrogenase E1 component subunit alpha: pdhA (NWF22_21460); pyruvate dehydrogenase E1 component subunit beta: NWF22_21455; pyruvate dehydrogenase E1 component: aceE (NWF22_00615), NWF22_15715.
Step 2: 2-(alpha-Hydroxyethyl)thiamine diphosphate + Enzyme N6-(lipoyl)lysine <=> [Dihydrolipoyllysine-residue acetyltransferase] S-acetyldihydrolipoyllysine + Thiamin diphosphate (R03270, EC 1.2.4.1). Catalysed by pyruvate dehydrogenase E1 component subunit alpha: pdhA; pyruvate dehydrogenase E1 component subunit beta: NWF22_21455; pyruvate dehydrogenase E1 component: aceE, NWF22_15715.
Step 3: [Dihydrolipoyllysine-residue acetyltransferase] S-acetyldihydrolipoyllysine => Acetyl-CoA + Enzyme N6-(dihydrolipoyl)lysine. Acetyl-CoA + Enzyme N6-(dihydrolipoyl)lysine <=> CoA + [Dihydrolipoyllysine-residue acetyltransferase] S-acetyldihydrolipoyllysine (R02569, EC 2.3.1.12). Catalysed by pyruvate dehydrogenase E2 component (dihydrolipoyllysine-residue acetyltransferase): sucB (NWF22_00410).
- Alternative to steps 1-3: Pyruvate => Acetyl-CoA. Pyruvate + CoA + NAD+ <=> Acetyl-CoA + CO2 + NADH + H+ (R00209, EC 1.2.1.104). Catalysed by pyruvate dehydrogenase E1 component subunit alpha: pdhA; pyruvate dehydrogenase E1 component subunit beta: NWF22_21455; pyruvate dehydrogenase E1 component: aceE, NWF22_15715; dihydrolipoyl dehydrogenase: lpdA (NWF22_13900); pyruvate dehydrogenase E2 component (dihydrolipoyllysine-residue acetyltransferase): sucB.
Step 4: Enzyme N6-(dihydrolipoyl)lysine <=> Enzyme N6-(lipoyl)lysine. Enzyme N6-(dihydrolipoyl)lysine + NAD+ <=> Enzyme N6-(lipoyl)lysine + NADH + H+ (R07618, EC 1.8.1.4). Catalysed by dihydrolipoyl dehydrogenase: lpdA.

Lipoic acid biosynthesis, plants and bacteria, octanoyl-ACP => dihydrolipoyl-E2/H (module M00881, complete in this genome)
Step 1: Octanoyl-[acp] => [Lipoyl-carrier protein E2]-N6-octanoyl-L-lysine. Octanoyl-[acp] + Lipoyl-carrier protein E2 <=> [Lipoyl-carrier protein E2]-N6-octanoyl-L-lysine + Acyl-carrier protein (R12427, EC 2.3.1.181). Catalysed by lipoyl(octanoyl) transferase: lipB (NWF22_00420).
Step 2: [Lipoyl-carrier protein E2]-N6-octanoyl-L-lysine => Enzyme N6-(dihydrolipoyl)lysine. [Lipoyl-carrier protein E2]-N6-octanoyl-L-lysine + [Fe-S] cluster scaffold protein carrying a [4Fe-4S]2+ cluster + 2 S-Adenosyl-L-methionine + 2 Reduced [2Fe-2S] ferredoxin + 8 H+ <=> Enzyme N6-(dihydrolipoyl)lysine + [Fe-S] cluster scaffold protein + 2 Hydrogen sulfide + 4 Fe2+ + 2 L-Methionine + 2 5'-Deoxyadenosine + 2 Oxidized [2Fe-2S] ferredoxin (R12423, EC 2.8.1.8). Catalysed by lipoyl synthase: lipA (NWF22_00425).
Step 3: From the substrate of step 1: Octanoyl-[acp] => [Glycine cleavage system H]-N6-octanoyl-L-lysine. Octanoyl-[acp] + Glycine cleavage system H <=> [Glycine cleavage system H]-N6-octanoyl-L-lysine + Acyl-carrier protein (R12428, EC 2.3.1.181). Catalysed by lipoyl(octanoyl) transferase: lipB.
Step 4: [Glycine cleavage system H]-N6-octanoyl-L-lysine => Dihydrolipoylprotein. [Glycine cleavage system H]-N6-octanoyl-L-lysine + [Fe-S] cluster scaffold protein carrying a [4Fe-4S]2+ cluster + 2 S-Adenosyl-L-methionine + 2 Reduced [2Fe-2S] ferredoxin + 8 H+ <=> Dihydrolipoylprotein + [Fe-S] cluster scaffold protein + 2 Hydrogen sulfide + 4 Fe2+ + 2 L-Methionine + 2 5'-Deoxyadenosine + 2 Oxidized [2Fe-2S] ferredoxin (R12424, EC 2.8.1.8). Catalysed by lipoyl synthase: lipA.

Glycine cleavage system (module M00621, complete in this genome)
Step 1: Glycine + Lipoylprotein <=> [Protein]-S8-aminomethyldihydrolipoyllysine + CO2 (R03425, EC 1.4.4.2). Catalysed by glycine cleavage system P protein (glycine dehydrogenase): gcvP (NWF22_23410).
Step 2: [Protein]-S8-aminomethyldihydrolipoyllysine + Tetrahydrofolate <=> Dihydrolipoylprotein + 5,10-Methylenetetrahydrofolate + Ammonia (R04125, EC 2.1.2.10). Catalysed by glycine cleavage system T protein (aminomethyltransferase): gcvT (NWF22_00400).
Step 3: Dihydrolipoylprotein <=> Lipoylprotein. Dihydrolipoylprotein + NAD+ <=> Lipoylprotein + NADH + H+ (R03815, EC 1.8.1.4). Catalysed by dihydrolipoyl dehydrogenase: lpdA.
Step 4: From the substrate of step 2: Glycine + Tetrahydrofolate => Ammonia + 5,10-Methylenetetrahydrofolate. Glycine + Tetrahydrofolate + NAD+ <=> 5,10-Methylenetetrahydrofolate + Ammonia + CO2 + NADH + H+ (R01221, EC 1.4.1.27). Catalysed by glycine cleavage system P protein (glycine dehydrogenase): gcvP; dihydrolipoyl dehydrogenase: lpdA; glycine cleavage system T protein (aminomethyltransferase): gcvT; glycine cleavage system H protein: gcvH (NWF22_23440).

Further reactions
- 2-Oxoglutarate + Thiamin diphosphate => 3-Carboxy-1-hydroxypropyl-ThPP. 2-Oxoglutarate + Thiamin diphosphate <=> 3-Carboxy-1-hydroxypropyl-ThPP + CO2 (R00621, EC 1.2.4.2). Catalysed by multifunctional 2-oxoglutarate metabolism enzyme: NWF22_19525.
- 3-Carboxy-1-hydroxypropyl-ThPP + Enzyme N6-(lipoyl)lysine <=> [Dihydrolipoyllysine-residue succinyltransferase] S-succinyldihydrolipoyllysine + Thiamin diphosphate (R03316, EC 1.2.4.2). Catalysed by multifunctional 2-oxoglutarate metabolism enzyme: NWF22_19525.
- [Dihydrolipoyllysine-residue succinyltransferase] S-succinyldihydrolipoyllysine => Succinyl-CoA + Enzyme N6-(dihydrolipoyl)lysine. Succinyl-CoA + Enzyme N6-(dihydrolipoyl)lysine <=> CoA + [Dihydrolipoyllysine-residue succinyltransferase] S-succinyldihydrolipoyllysine (R02570, EC 2.3.1.61). Catalysed by multifunctional 2-oxoglutarate metabolism enzyme: NWF22_19525.

Modules complete in this genome
- Glycine cleavage system (M00621)
- Pyruvate oxidation, pyruvate => acetyl-CoA (M00307)
- Lipoic acid biosynthesis, plants and bacteria, octanoyl-ACP => dihydrolipoyl-E2/H (M00881)
